Ascorbate and aldarate metabolism in Senegalia massiliensis
Subsystem of 1720316.4 (emmamglass/ProbioticsAndWomensHealth), a genome-scale metabolic model of Senegalia massiliensis. It holds 3 reactions and 10 genes.
The model file names no subsystems; reactions are grouped by the subsystem or pathway that their identifiers have in BiGG, VMH, KEGG or MetaCyc, so a group may be only a fragment of its pathway.
Identifiers like cazo:G3A45_08030 are KEGG genes, often of other species, which seem to stand in for this genome's matching genes.

1. D-Glucuronolactone:NAD+ oxidoreductase, EC 1.2.1.3
   Glucurone + 2 H2O + NAD ⇌ D-Glucarate + NADH + 3 H+  (cytosol)
   Genes: cazo:G3A45_08030 or dho:Dia5BBH33_02840

2. rxn07486, EC 2.7.1.69
   L-Ascorbate + Protein N-pros-phosphohistidine ⇌ L-Ascorbate 6-phosphate + Protein histidine  (cytosol)
   Genes: csh:Closa_2562 or crn:CAR_50p160 or bbev:BBEV_3173 or cbv:U729_509 or dpm:FNV33_02195 or cdc:CD196_2392 or bcir:C2I06_15950

3. L-Galactose:Nad+ 1-Oxidoreductase, EC 1.1.1.122, 1.1.1.316
   L-Galactose + NAD ⇌ L-Galactono-1,4-lactone + NADH + H+  (cytosol)
   Genes: psez:HME7025_00786